RNA polymerase - Desulfofustis limnaeus
KEGG pathway dlm03020
Organism: Desulfofustis limnaeus (Prokaryotes > Bacteria > Thermodesulfobacteriota > Desulfofustis)
Derived from the reference map by orthology, which does not show that the pathway is active here.
Class: Genetic Information Processing > Transcription

## Genes
  rpoB (DPPLL_04900): DNA-directed RNA polymerase subunit beta [K03043; EC 2.7.7.6]
  rpoC (DPPLL_04910): DNA-directed RNA polymerase subunit beta' [K03046; EC 2.7.7.6]
  rpoA (DPPLL_05220): DNA-directed RNA polymerase subunit alpha [K03040; EC 2.7.7.6]
  rpoZ (DPPLL_12900): DNA-directed RNA polymerase subunit omega [K03060; EC 2.7.7.6]
